# Protein homeostasis > protein quality control > Hsp60 chaperone system

Organism: Durio zibethinus
Source: MapMan bin assignment (PLAZA 5.0)

Protein homeostasis > protein quality control > Hsp60 chaperone system > chaperone (Hsp60) (12):
- Duzib114G0138
- Duzib114G0988
- Duzib132G0202
- Duzib138G1483
- Duzib150G0548
- Duzib151G0241
- Duzib160G0145
- Duzib168G1201
- Duzib211G0272
- Duzib212G0389
- Duzib235G0356
- Duzib268G1253

Protein homeostasis > protein quality control > Hsp60 chaperone system > Hsp60-co-chaperone (Hsp20) (3):
- Duzib150G0982
- Duzib168G0199
- Duzib187G0525

Protein homeostasis > protein quality control > Hsp60 chaperone system > Hsp60-co-chaperone (Hsp10) (7):
- Duzib138G1174
- Duzib150G0258
- Duzib170G1059
- Duzib168G1932
- Duzib133G1397
- Duzib248G0130
- Duzib251G0669

Identifier: 19.1.7
Parent bin: Protein homeostasis > protein quality control
Child terms with annotated genes: Protein homeostasis > protein quality control > Hsp60 chaperone system > chaperone (Hsp60) (12); Protein homeostasis > protein quality control > Hsp60 chaperone system > Hsp60-co-chaperone (Hsp20) (3); Protein homeostasis > protein quality control > Hsp60 chaperone system > Hsp60-co-chaperone (Hsp10) (7)
